# CD38
Organism: Sus scrofa

Receptors in cell-cell communication lists:
- PECAM1 (Platelet endothelial cell adhesion molecule): listed by ConnectomeDB2025; inferred from the human pair; PMID 26407101